Organism: Streptococcus pneumoniae TIGR4
Source: SPNE170187Cyc 17.0 (computationally predicted pathway/genome database)

Reaction steps:
1. L-glutamate + oxaloacetate => L-aspartate + 2-oxoglutarate (EC 2.6.1.1)
   enzyme: aspartate aminotransferase, encoded by SP_1544; located in unknown space
2. L-aspartate + ATP => L-aspartyl-4-phosphate + ADP (EC 2.7.2.4)
   enzyme: aspartate kinase, encoded by SP_0413; located in cytoplasm
3. L-aspartyl-4-phosphate + NADPH + H+ => L-aspartate-semialdehyde + phosphate + NADP+ (EC 1.2.1.11)
   enzyme: aspartate-semialdehyde dehydrogenase, encoded by SP_1013; located in cytoplasm
4. L-aspartate-semialdehyde + NAD(P)H + H+ => L-homoserine + NAD(P)+ (EC 1.1.1.3)
   enzyme: homoserine dehydrogenase, encoded by SP_1361; located in cytoplasm
5. L-homoserine + ATP => H+ + O-phospho-L-homoserine + ADP (EC 2.7.1.39)
   enzyme: homoserine kinase, encoded by SP_1360; located in cytoplasm
6. O-phospho-L-homoserine + H2O => phosphate + L-threonine (EC 4.2.3.1)
   enzyme: threonine synthase, encoded by SP_2066; located in cytoplasm

Genes (6): SP_1544, SP_0413, SP_1013, SP_1361, SP_1360, SP_2066

This is the pathway threonine biosynthesis

Identifier: THRESYN-PWY
Pathway class: Threonine Biosynthesis
Sub-pathways: aspartate biosynthesis; threonine biosynthesis from homoserine; homoserine biosynthesis
Evidence: computational
